Metabolism and Physiological Effects of Citrulline (SMP0126861, PW128469)

Organism: Homo sapiens
Category: Metabolite Pathway / Metabolic

Reactions among these elements
1. Carbamoyl phosphate + Ornithine => Phosphate + Citrulline; catalyst: Ornithine carbamoyltransferase, mitochondrial (OTC)

Proteins
Ornithine carbamoyltransferase, mitochondrial (OTC, P00480)

Compounds and other labels in the diagram
Carbamoyl phosphate; Citrulline; Hydrogen phosphate; Ornithine

Description
Citrulline, also known as Cit or δ-ureidonorvaline, belongs to the class of organic compounds known as l-alpha-amino acids. These are alpha amino acids which have the L-configuration of the alpha-carbon atom. Citrulline has the formula H2NC(O)NH(CH2)3CH(NH2)CO2H. Citrulline exists in all living species, ranging from bacteria to humans. Within humans, citrulline participates in a number of enzymatic reactions. In particular, citrulline can be biosynthesized from carbamoyl phosphate and ornithine which is catalyzed by the enzyme ornithine carbamoyltransferase. In addition, citrulline and L-aspartic acid can be converted into argininosuccinic acid through the action of the enzyme argininosuccinate synthase. In humans, citrulline is involved in the metabolic disorder called argininemia. Citrulline has also been found to be associated with several diseases such as ulcerative colitis, rheumatoid arthritis, and citrullinemia type II. Citrulline has also been linked to several inborn metabolic disorders including argininosuccinic aciduria and fumarase deficiency. Outside of the human body, citrulline is found, on average, in the highest concentration in a few different foods such as wheats, oats, and cucumbers and in a lower concentration in swiss chards, yellow wax beans, and potato. Citrulline has also been detected, but not quantified in several different foods, such as epazotes, lotus, common buckwheats, strawberry guava, and italian sweet red peppers. Citrulline is a potentially toxic compound. Proteins that normally contain citrulline residues include myelin basic protein (MBP), filaggrin, and several histone proteins, whereas other proteins, such as fibrin and vimentin are susceptible to citrullination during cell death and tissue inflammation. Citrulline is also produced as a byproduct of the enzymatic production of nitric oxide from the amino acid arginine, catalyzed by nitric oxide synthase. It is also produced from arginine as a byproduct of the reaction catalyzed by NOS family (NOS; EC1.14.13.39). Ornithine transcarbamoylase (OTC) or OCT (EC 2.1. 3.3) is an enzyme that catalyzes the reaction of citrulline formation from l-ornithine and carbamoyl phosphate. In mammals it is almost exclusively located in the mitochondria of hepatocytes and is part of the urea cycle. It catalyzes the second step of the urea cycle, the condensation of carbamoyl phosphate with L-ornithine to form L-citrulline (carbamoyl phosphate + L-ornithine = H+ + L-citrulline + phosphate).

References
PMID 26317986, PMID 34986597, PMID 34755880, PMID 489581, PMID 3943133, PMID 32570781, PMID 6372096, PMID 2836378, PMID 14702039